Organism: Pseudodesulfovibrio alkaliphilus. Proteins placed by automatic annotation (unreviewed entries).

Sub-pathway: D-glycero-alpha-D-manno-heptose 7-phosphate and D-glycero-beta-D-manno-heptose 7-phosphate from sedoheptulose 7-phosphate
Step 1 of 1: D-sedoheptulose-7-phosphate isomerase (EC 5.3.1.28). Genes: gmhA (GKC30_00440, A0A7K1KJ37)
  2 D-sedoheptulose 7-phosphate = D-glycero-alpha-D-manno-heptose 7-phosphate + D-glycero-beta-D-manno-heptose 7-phosphate [RHEA:27489]

Pathway: D-glycero-D-manno-heptose 7-phosphate biosynthesis (carbohydrate biosynthesis) in Pseudodesulfovibrio alkaliphilus.
